4 hydroxyphenylacetate catabolism in Salegentibacter holothuriorum DSM 23405
Subsystem of EMBL GEMs Salegentibacter holothuriorum DSM 23405, a genome-scale metabolic model of Salegentibacter holothuriorum DSM 23405. It holds 7 reactions and 2 genes.
The model file names no subsystems; reactions are grouped by the subsystem or pathway that their identifiers have in BiGG, VMH, KEGG or MetaCyc, so a group may be only a fragment of its pathway.

- FADH2 + O2 + 4-Hydroxyphenylacetate → FAD + H2O + 3-4-Dihydroxyphenylacetate in the cytosol. 4 hydroxyphenylacetate 3 monooxygenase FADH2 (EC 1.14.14.9), no gene assigned.
- O2 + 3-4-Dihydroxyphenylacetate → H+ + 2-Hydroxy-5-carboxymethylmuconate-Semialdehyde in the cytosol. 3 4 dihydroxyphenylacetate 2 3 dioxygenase (EC 1.13.11.15), no gene assigned.
- H2O + NAD+ + 2-Hydroxy-5-carboxymethylmuconate-Semialdehyde → 2 H+ + NADH + 5-Carboxymethyl-2-hydroxymuconate in the cytosol. 4 carboxy 2 hydroxymuconate 6 semialdehyde dehydrogenase (EC 1.2.1.60), no gene assigned.
- 5-Carboxymethyl-2-hydroxymuconate → 5-Carboxy-2-oxohept-3-enedioate in the cytosol. 5 carboxymethyl 2 hydroxymuconate delta isomerase (EC 5.3.3.10), encoded by WP_079722033.1.
- H+ + 5-Carboxy-2-oxohept-3-enedioate → CO2 + 2-Hydroxyhepta-2-4-dienedioate in the cytosol. 5 carboxy 2 oxohept 3 enedioate decarboxylation, encoded by WP_079721494.1.
- H2O + 2-Hydroxyhepta-2-4-dienedioate → 4-Hydroxy-2-ketopimelate in the cytosol. 2hh24dd hydratase, no gene assigned.
- 4-Hydroxy-2-ketopimelate → Pyruvate + Succinic semialdehyde in the cytosol. 4h2kpi Lyase (EC 4.1.2.52), no gene assigned.